AGORA2 Bacteroides xylanisolvens ERR2230097: Lysine metabolism
Organism: Bacteroides xylanisolvens ERR2230097
7 reactions and 4 genes.

1. L,L-diaminopimelate aminotransferase (26DAPLLAT), EC 2.6.1.83
   LL-2,6-Diaminoheptanedioate + 2-Oxoglutarate ⇌ L-glutamate + H2O + H+ + 2,3,4,5-Tetrahydrodipicolinate  (cytosol)
   Genes: ERR2230097.contigs.RAST.CDS.4881
   MetaNetX MNXR33992

2. Dihydrodipicolinate reductase (NADPH), reversible (DHDPRyr), EC 1.3.1.26
   2,3-Dihydrodipicolinate + H+ + NADPH ⇌ NADP+ + 2,3,4,5-Tetrahydrodipicolinate  (cytosol)

3. diaminopimelate epimerase (DAPE), EC 5.1.1.7
   LL-2,6-Diaminoheptanedioate ⇌ meso-2,6-Diaminoheptanedioate  (cytosol)
   Genes: ERR2230097.contigs.RAST.CDS.4880
   MetaNetX MNXR1432

4. diaminopimelate decarboxylase (DAPDC), EC 4.1.1.20
   meso-2,6-Diaminoheptanedioate + H+ → CO2 + L-lysine  (cytosol)
   Genes: ERR2230097.contigs.RAST.CDS.3183
   MetaNetX MNXR1430

5. Lysine 2,3-aminomutase (EC 5.4.3.2) (LYSAM)
   L-lysine ⇌ (3S)-3,6-Diaminohexanoate  (cytosol)
   Genes: ERR2230097.contigs.RAST.CDS.3426
   MetaNetX MNXR3345

6. dihydrodipicolinate synthase (DHDPS), EC 4.3.3.7
   L-Aspartate 4-semialdehyde + Pyruvate → 2,3-Dihydrodipicolinate + 2 H2O + H+  (cytosol)
   MetaNetX MNXR1557

7. L-2-Amino-6-oxopimelate conversion to 2,3,4,5-Tetrahydrodipicolinate (spontaneous) (L2A6ODs)
   L-2-Amino-6-oxopimelate → H2O + H+ + 2,3,4,5-Tetrahydrodipicolinate  (cytosol)
   MetaNetX MNXR15641